Glycerophospholipid metabolism in Streptomyces fulvoviolaceus NRRL B 2870
Subsystem of EMBL GEMs Streptomyces fulvoviolaceus NRRL B 2870, a genome-scale metabolic model of Streptomyces fulvoviolaceus NRRL B 2870. It holds 88 reactions and 21 genes.
The model file names no subsystems; reactions are grouped by the subsystem or pathway that their identifiers have in BiGG, VMH, KEGG or MetaCyc, so a group may be only a fragment of its pathway.

reaction | equation | compartment | EC | gene rule | PMID
2-acyl-glycerophospho-ethanolamine acyltransferase (n-C12:0) | 2-Acyl-sn-glycero-3-phosphoethanolamine (n-C12:0) + ATP + Dodecanoate (n-C12:0) => AMP + Phosphatidylethanolamine (didodecanoyl, n-C12:0) + Diphosphate | cytosol | - | WP_030607971.1 or WP_078656151.1 | -
2-acyl-glycerophospho-ethanolamine acyltransferase (n-C14:0) | 2-Acyl-sn-glycero-3-phosphoethanolamine (n-C14:0) + ATP + Tetradecanoate (n-C14:0) => AMP + Phosphatidylethanolamine (ditetradecanoyl, n-C14:0) + Diphosphate | cytosol | - | WP_030607971.1 or WP_078656151.1 | -
2-acyl-glycerophospho-glycerol acyltransferase (n-C12:0) | 2-Acyl-sn-glycero-3-phosphoglycerol (n-C12:0) + ATP + Dodecanoate (n-C12:0) => AMP + Phosphatidylglycerol (didodecanoyl, n-C12:0) + Diphosphate | cytosol | - | WP_030607971.1 or WP_078656151.1 | -
2-acyl-glycerophospho-glycerol acyltransferase (n-C14:0) | 2-Acyl-sn-glycero-3-phosphoglycerol (n-C14:0) + ATP + Tetradecanoate (n-C14:0) => AMP + Phosphatidylglycerol (ditetradecanoyl, n-C14:0) + Diphosphate | cytosol | - | WP_030607971.1 or WP_078656151.1 | -
Acyl-(acyl carrier protein):phosphate acyltransferase (C18:0) | H+ + Octadecanoyl-ACP (n-C18:0ACP) + Phosphate => Acyl carrier protein + Octadecanoyl-phosphate (n-C18:0) | cytosol | - | - | -
Acylphosphatase (C18:0) | H2O + Octadecanoyl-phosphate (n-C18:0) => 2 H+ + Octadecanoate (n-C18:0) + Phosphate | cytosol | - | WP_030611627.1 | -
2-acyl-glycerophospho-ethanolamine acyltransferase (n-C18:0) | 2-Acyl-sn-glycero-3-phosphoethanolamine (n-C18:0) + ATP + Octadecanoate (n-C18:0) => AMP + Phosphatidylethanolamine (dioctadecanoyl, n-C18:0) + Diphosphate | cytosol | 2.3.1.40 | WP_030607971.1 or WP_078656151.1 | -
2-acyl-glycerophospho-glycerol acyltransferase (n-C18:0) | 2-Acyl-sn-glycero-3-phosphoglycerol (n-C18:0) + ATP + Octadecanoate (n-C18:0) => AMP + Phosphatidylglycerol (dioctadecanoyl, n-C18:0) + Diphosphate | cytosol | - | WP_030607971.1 or WP_078656151.1 | -
Acyl-(acyl carrier protein):phosphate acyltransferase (C18:1) | H+ + Cis-octadec-11-enoyl-[acyl-carrier protein] (n-C18:1) + Phosphate => Acyl carrier protein + Octadecanoyl-phosphate (n-C18:1) | cytosol | - | - | -
Acylphosphatase (C18:1) | H2O + Octadecanoyl-phosphate (n-C18:1) => 2 H+ + Octadecenoate (n-C18:1) + Phosphate | cytosol | - | WP_030611627.1 | -
2-acyl-glycerophospho-ethanolamine acyltransferase (n-C18:1) | 2-Acyl-sn-glycero-3-phosphoethanolamine (n-C18:1) + ATP + Octadecenoate (n-C18:1) => AMP + Phosphatidylethanolamine (dioctadec-11-enoyl, n-C18:1) + Diphosphate | cytosol | - | WP_030607971.1 or WP_078656151.1 | -
2-acyl-glycerophospho-glycerol acyltransferase (n-C18:1) | 2-Acyl-sn-glycero-3-phosphoglycerol (n-C18:1) + ATP + Octadecenoate (n-C18:1) => AMP + Phosphatidylglycerol (dioctadec-11-enoyl, n-C18:1) + Diphosphate | cytosol | - | WP_030607971.1 or WP_078656151.1 | -
Diacylglycerol kinase (n-C18:0) | 1,2-Diacyl-sn-glycerol (dioctadecanoyl, n-C18:0) + ATP => ADP + H+ + 1,2-dioctadecanoyl-sn-glycerol 3-phosphate | cytosol | - | WP_030594379.1 | -
CDP-diacylglycerol synthetase (n-C18:0) | CTP + H+ + 1,2-dioctadecanoyl-sn-glycerol 3-phosphate => CDP-1,2-dioctadecanoylglycerol + Diphosphate | cytosol | 2.7.7.41 | - | -
Phosphatidylserine syntase (n-C18:0) | CDP-1,2-dioctadecanoylglycerol + L-Serine => CMP + H+ + Phosphatidylserine (dioctadecanoyl, n-C18:0) | cytosol | 2.7.8.8 | - | -
Phosphatidylserine decarboxylase (n-C18:0) | H+ + Phosphatidylserine (dioctadecanoyl, n-C18:0) => CO2 + Phosphatidylethanolamine (dioctadecanoyl, n-C18:0) | cytosol | 4.1.1.65 | - | -
Glycerophosphodiester phosphodiesterase (Glycerophosphocholine) | Sn-Glycero-3-phosphocholine + H2O => Choline + Glycerol 3-phosphate + H+ | cytosol | 3.1.4.46 | WP_030602344.1 or WP_030614941.1 | -
Glycerol-3-phosphate acyltransferase (C12:0) | Dodecanoyl-ACP (n-C12:0ACP) + Glycerol 3-phosphate => 1-dodecanoyl-sn-glycerol 3-phosphate + Acyl carrier protein | cytosol | 2.3.1.15 | - | -
1-tetradecanoyl-sn-glycerol 3-phosphate O-acyltransferase (n-C12:0) | 1-dodecanoyl-sn-glycerol 3-phosphate + Dodecanoyl-ACP (n-C12:0ACP) => Acyl carrier protein + 1,2-didodecanoyl-sn-glycerol 3-phosphate | cytosol | 2.3.1.51 | WP_030598156.1 | -
Phosphatidate phosphatase (n-C12:0) | H2O + 1,2-didodecanoyl-sn-glycerol 3-phosphate => 1,2-Diacyl-sn-glycerol (didodecanoyl, n-C12:0) + Phosphate | cytosol | - | - | -
Diacylglycerol kinase (n-C12:0) | 1,2-Diacyl-sn-glycerol (didodecanoyl, n-C12:0) + ATP => ADP + H+ + 1,2-didodecanoyl-sn-glycerol 3-phosphate | cytosol | - | WP_030594379.1 | -
Glycerol-3-phosphate acyltransferase (C14:0) | Glycerol 3-phosphate + Myristoyl-ACP (n-C14:0ACP) => 1-tetradecanoyl-sn-glycerol 3-phosphate + Acyl carrier protein | cytosol | 2.3.1.15 | - | -
1-tetradecanoyl-sn-glycerol 3-phosphate O-acyltransferase (n-C14:0) | 1-tetradecanoyl-sn-glycerol 3-phosphate + Myristoyl-ACP (n-C14:0ACP) => Acyl carrier protein + 1,2-ditetradecanoyl-sn-glycerol 3-phosphate | cytosol | 2.3.1.51 | WP_030598156.1 | -
Phosphatidate phosphatase (n-C14:0) | H2O + 1,2-ditetradecanoyl-sn-glycerol 3-phosphate => 1,2-Diacyl-sn-glycerol (ditetradecanoyl, n-C14:0) + Phosphate | cytosol | - | - | -
Diacylglycerol kinase (n-C14:0) | 1,2-Diacyl-sn-glycerol (ditetradecanoyl, n-C14:0) + ATP => ADP + H+ + 1,2-ditetradecanoyl-sn-glycerol 3-phosphate | cytosol | - | WP_030594379.1 | -
Glycerol-3-phosphate acyltransferase (C14:1) | Glycerol 3-phosphate + Cis-tetradec-7-enoyl-[acyl-carrier protein] (n-C14:1) => 1-tetradec-7-enoyl-sn-glycerol 3-phosphate + Acyl carrier protein | cytosol | 2.3.1.15 | - | -
1-tetradec-7-enoyl-sn-glycerol 3-phosphate O-acyltransferase (n-C14:1) | 1-tetradec-7-enoyl-sn-glycerol 3-phosphate + Cis-tetradec-7-enoyl-[acyl-carrier protein] (n-C14:1) => Acyl carrier protein + 1,2-ditetradec-7-enoyl-sn-glycerol 3-phosphate | cytosol | 2.3.1.51 | WP_030598156.1 | -
Phosphatidate phosphatase (n-C14:1) | H2O + 1,2-ditetradec-7-enoyl-sn-glycerol 3-phosphate => 1,2-Diacyl-sn-glycerol (ditetradec-7-enoyl, n-C14:1) + Phosphate | cytosol | - | - | -
Diacylglycerol kinase (n-C14:1) | 1,2-Diacyl-sn-glycerol (ditetradec-7-enoyl, n-C14:1) + ATP => ADP + H+ + 1,2-ditetradec-7-enoyl-sn-glycerol 3-phosphate | cytosol | - | WP_030594379.1 | -
Glycerol-3-phosphate acyltransferase (C16:0) | Glycerol 3-phosphate + Palmitoyl-ACP (n-C16:0ACP) => 1-hexadecanoyl-sn-glycerol 3-phosphate + Acyl carrier protein | cytosol | 2.3.1.15 | - | -
1-hexadecanoyl-sn-glycerol 3-phosphate O-acyltransferase (n-C16:0) | 1-hexadecanoyl-sn-glycerol 3-phosphate + Palmitoyl-ACP (n-C16:0ACP) => Acyl carrier protein + 1,2-dihexadecanoyl-sn-glycerol 3-phosphate | cytosol | 2.3.1.51 | WP_030598156.1 or WP_030613134.1 | -
CDP-diacylglycerol synthetase (n-C16:0) | CTP + H+ + 1,2-dihexadecanoyl-sn-glycerol 3-phosphate => CDP-1,2-dihexadecanoylglycerol + Diphosphate | cytosol | 2.7.7.41 | WP_078655860.1 | -
CDPPT160 | CDP-1,2-dihexadecanoylglycerol + Myo-Inositol => CMP + H+ + Phosphatidyl 1D myo inositol | cytosol | - | WP_078655751.1 | -
Phosphatidylglycerol synthase (n-C16:0) | CDP-1,2-dihexadecanoylglycerol + Glycerol 3-phosphate => CMP + H+ + Phosphatidylglycerophosphate (dihexadecanoyl, n-C16:0) | cytosol | 2.7.8.5 | WP_030609999.1 or WP_030616680.1 | -
Phosphatidylserine syntase (n-C16:0) | CDP-1,2-dihexadecanoylglycerol + L-Serine => CMP + H+ + Phosphatidylserine (dihexadecanoyl, n-C16:0) | cytosol | 2.7.8.8 | - | -
Phosphatidylserine decarboxylase (n-C16:0) | H+ + Phosphatidylserine (dihexadecanoyl, n-C16:0) => CO2 + Phosphatidylethanolamine (dihexadecanoyl, n-C16:0) | cytosol | 4.1.1.65 | - | -
Phosphatidate phosphatase (n-C16:0) | H2O + 1,2-dihexadecanoyl-sn-glycerol 3-phosphate => 1,2-Diacyl-sn-glycerol (dihexadecanoyl, n-C16:0) + Phosphate | cytosol | 3.1.3.4 | WP_030617253.1 | -
Diacylglycerol kinase (n-C16:0) | 1,2-Diacyl-sn-glycerol (dihexadecanoyl, n-C16:0) + ATP => ADP + H+ + 1,2-dihexadecanoyl-sn-glycerol 3-phosphate | cytosol | 2.7.1.107 | WP_030594379.1 or WP_030611188.1 | -
Glycerol-3-phosphate acyltransferase (C16:1) | Glycerol 3-phosphate + Cis-hexadec-9-enoyl-[acyl-carrier protein] (n-C16:1) => 1-hexadec-9-enoyl-sn-glycerol 3-phosphate + Acyl carrier protein | cytosol | 2.3.1.15 | - | -
1-hexadec-7-enoyl-sn-glycerol 3-phosphate O-acyltransferase (n-C16:1) | 1-hexadec-9-enoyl-sn-glycerol 3-phosphate + Cis-hexadec-9-enoyl-[acyl-carrier protein] (n-C16:1) => Acyl carrier protein + 1,2-dihexadec-9-enoyl-sn-glycerol 3-phosphate | cytosol | 2.3.1.51 | WP_030598156.1 | -
Phosphatidate phosphatase (n-C16:1) | H2O + 1,2-dihexadec-9-enoyl-sn-glycerol 3-phosphate => 1,2-Diacyl-sn-glycerol (dihexadec-9-enoyl, n-C16:1) + Phosphate | cytosol | - | - | -
Diacylglycerol kinase (n-C16:1) | 1,2-Diacyl-sn-glycerol (dihexadec-9-enoyl, n-C16:1) + ATP => ADP + H+ + 1,2-dihexadec-9-enoyl-sn-glycerol 3-phosphate | cytosol | - | WP_030594379.1 | -
Glycerol-3-phosphate acyltransferase (C18:0) | Glycerol 3-phosphate + Octadecanoyl-ACP (n-C18:0ACP) => 1-octadecanoyl-sn-glycerol 3-phosphate + Acyl carrier protein | cytosol | 2.3.1.15 | - | -
1-octadecanoyl-sn-glycerol 3-phosphate O-acyltransferase (n-C18:0) | 1-octadecanoyl-sn-glycerol 3-phosphate + Octadecanoyl-ACP (n-C18:0ACP) => Acyl carrier protein + 1,2-dioctadecanoyl-sn-glycerol 3-phosphate | cytosol | 2.3.1.51 | WP_030598156.1 | -
Glycerol-3-phosphate acyltransferase (C18:1) | Glycerol 3-phosphate + Cis-octadec-11-enoyl-[acyl-carrier protein] (n-C18:1) => 1-octadec-11-enoyl-sn-glycerol 3-phosphate + Acyl carrier protein | cytosol | 2.3.1.15 | - | -
1-octadec-7-enoyl-sn-glycerol 3-phosphate O-acyltransferase (n-C18:1) | 1-octadec-11-enoyl-sn-glycerol 3-phosphate + Cis-octadec-11-enoyl-[acyl-carrier protein] (n-C18:1) => Acyl carrier protein + 1,2-dioctadec-11-enoyl-sn-glycerol 3-phosphate | cytosol | 2.3.1.51 | WP_030598156.1 | -
Phosphatidate phosphatase (n-C18:1) | H2O + 1,2-dioctadec-11-enoyl-sn-glycerol 3-phosphate => 1,2-Diacyl-sn-glycerol (dioctadec-11-enoyl, n-C18:1) + Phosphate | cytosol | - | - | -
Diacylglycerol kinase (n-C18:1) | 1,2-Diacyl-sn-glycerol (dioctadec-11-enoyl, n-C18:1) + ATP => ADP + H+ + 1,2-dioctadec-11-enoyl-sn-glycerol 3-phosphate | cytosol | - | WP_030594379.1 | -
Glycerol-3-phosphate dehydrogenase (NAD) | Glycerol 3-phosphate + NAD+ <=> Dihydroxyacetone phosphate + H+ + NADH | cytosol | 1.1.1.94 | WP_030597743.1 or WP_030598326.1 or WP_030611573.1 | -
Glycerophosphodiester phosphodiesterase (Glycerophosphoglycerol) | Glycerophosphoglycerol + H2O => Glycerol + Glycerol 3-phosphate + H+ | cytosol | 3.1.4.46 | WP_030614941.1 | -
Lysophospholipase L2 (2-acylglycerophosphotidate, n-C14:1) | 2-tetradec-7-enoyl-sn-glycerol 3-phosphate + H2O => Glycerol 3-phosphate + 2 H+ + Tetradecenoate (n-C14:1) | cytosol | 3.1.1.5 | - | -
2-acyl-glycerophospho-ethanolamine acyltransferase (n-C14:1) | 2-Acyl-sn-glycero-3-phosphoethanolamine (n-C14:1) + ATP + Tetradecenoate (n-C14:1) => AMP + Phosphatidylethanolamine (ditetradec-7-enoyl, n-C14:1) + Diphosphate | cytosol | - | WP_030607971.1 or WP_078656151.1 | -
2-acyl-glycerophospho-glycerol acyltransferase (n-C14:1) | 2-Acyl-sn-glycero-3-phosphoglycerol (n-C14:1) + ATP + Tetradecenoate (n-C14:1) => AMP + Phosphatidylglycerol (ditetradec-7-enoyl, n-C14:1) + Diphosphate | cytosol | - | WP_030607971.1 or WP_078656151.1 | -
Lysophospholipase L2 (2-acylglycerophosphotidate, n-C16:1) | 2-hexadec-9-enoyl-sn-glycerol 3-phosphate + H2O => Glycerol 3-phosphate + 2 H+ + Hexadecenoate (n-C16:1) | cytosol | - | - | -
2-acyl-glycerophospho-ethanolamine acyltransferase (n-C16:1) | 2-Acyl-sn-glycero-3-phosphoethanolamine (n-C16:1) + ATP + Hexadecenoate (n-C16:1) => AMP + Phosphatidylethanolamine (dihexadec-9enoyl, n-C16:1) + Diphosphate | cytosol | - | WP_030607971.1 or WP_078656151.1 | -
2-acyl-glycerophospho-glycerol acyltransferase (n-C16:1) | 2-Acyl-sn-glycero-3-phosphoglycerol (n-C16:1) + ATP + Hexadecenoate (n-C16:1) => AMP + Phosphatidylglycerol (dihexadec-9-enoyl, n-C16:1) + Diphosphate | cytosol | - | WP_030607971.1 or WP_078656151.1 | -
Lysophospholipase L2 (2-acylglycerophosphoethanolamine, n-C16:0) | 2-Acyl-sn-glycero-3-phosphoethanolamine (n-C16:0) + H2O => Sn-Glycero-3-phosphoethanolamine + H+ + Hexadecanoate (n-C16:0) | cytosol | 3.1.1.5 | WP_030600702.1 | -
Glycerophosphodiester phosphodiesterase (Glycerophosphoethanolamine) | Sn-Glycero-3-phosphoethanolamine + H2O => Ethanolamine + Glycerol 3-phosphate + H+ | cytosol | 3.1.4.46 | WP_030602344.1 or WP_030606827.1 or WP_030609157.1 or WP_030613339.1 or WP_030614941.1 | -
2-acyl-glycerophospho-ethanolamine acyltransferase (n-C16:0) | 2-Acyl-sn-glycero-3-phosphoethanolamine (n-C16:0) + ATP + Hexadecanoate (n-C16:0) => AMP + Phosphatidylethanolamine (dihexadecanoyl, n-C16:0) + Diphosphate | cytosol | 2.3.1.40 | WP_030607971.1 or WP_078656151.1 | -
2-acyl-glycerophospho-glycerol acyltransferase (n-C16:0) | 2-Acyl-sn-glycero-3-phosphoglycerol (n-C16:0) + ATP + Hexadecanoate (n-C16:0) => AMP + Phosphatidylglycerol (dihexadecanoyl, n-C16:0) + Diphosphate | cytosol | - | WP_030607971.1 or WP_078656151.1 | -
Lysophospholipase L2 (2-acylglycerophosphoethanolamine, n-C18:0) | 2-Acyl-sn-glycero-3-phosphoethanolamine (n-C18:0) + H2O => Sn-Glycero-3-phosphoethanolamine + H+ + Octadecanoate (n-C18:0) | cytosol | 3.1.1.5 | WP_030600702.1 | -
Phosphatidate phosphatase (periplasmic, n-C16:0) | H2O + 1,2-dihexadecanoyl-sn-glycerol 3-phosphate => 1,2-Diacyl-sn-glycerol (dihexadecanoyl, n-C16:0) + Phosphate | periplasm | 3.1.3.4 | - | -
Phosphatidate phosphatase (periplasmic, n-C18:0) | H2O + 1,2-dioctadecanoyl-sn-glycerol 3-phosphate => 1,2-Diacyl-sn-glycerol (dioctadecanoyl, n-C18:0) + Phosphate | periplasm | - | - | -
Phosphatidylglycerol phosphate phosphatase (periplasm, n-C16:0) | H2O + Phosphatidylglycerophosphate (dihexadecanoyl, n-C16:0) => Phosphatidylglycerol (dihexadecanoyl, n-C16:0) + Phosphate | periplasm | 3.1.3.27 | - | -
Phospholipase A1 (phosphatidylglycerol, n-C16:0) (periplasm) | H2O + Phosphatidylglycerol (dihexadecanoyl, n-C16:0) => 2-Acyl-sn-glycero-3-phosphoglycerol (n-C16:0) + H+ + Hexadecanoate (n-C16:0) | periplasm | - | - | -
Phospholipase A2 (phosphatidylglycerol, n-C16:0) (periplasm) | H2O + Phosphatidylglycerol (dihexadecanoyl, n-C16:0) => 1-Acyl-sn-glycero-3-phosphoglycerol (n-C16:0) + H+ + Hexadecanoate (n-C16:0) | periplasm | - | - | -
Lysophospholipase L1 (2-acylglycerophosphoglycerol, n-C16:0) (periplasm) | 1-Acyl-sn-glycero-3-phosphoglycerol (n-C16:0) + H2O => Glycerophosphoglycerol + H+ + Hexadecanoate (n-C16:0) | periplasm | - | - | -
Phospholipase A1 (phosphatidate, n-C14:1) (periplasm) | H2O + 1,2-ditetradec-7-enoyl-sn-glycerol 3-phosphate => 2-tetradec-7-enoyl-sn-glycerol 3-phosphate + Tetradecenoate (n-C14:1) | periplasm | 3.1.1.32 | - | -
Phospholipase A1 (phosphatidate, n-C16:1) (periplasm) | H2O + 1,2-dihexadec-9-enoyl-sn-glycerol 3-phosphate => 2-hexadec-9-enoyl-sn-glycerol 3-phosphate + Hexadecenoate (n-C16:1) | periplasm | - | - | -
Phospholipase A1 (phosphatidylethanolamine, n-C12:0) (periplasm) | H2O + Phosphatidylethanolamine (didodecanoyl, n-C12:0) => 2-Acyl-sn-glycero-3-phosphoethanolamine (n-C12:0) + Dodecanoate (n-C12:0) + H+ | periplasm | - | - | -
Phospholipase A1 (phosphatidylethanolamine, n-C14:0) (periplasm) | H2O + Phosphatidylethanolamine (ditetradecanoyl, n-C14:0) => 2-Acyl-sn-glycero-3-phosphoethanolamine (n-C14:0) + H+ + Tetradecanoate (n-C14:0) | periplasm | - | - | -
Phospholipase A1 (phosphatidylethanolamine, n-C14:1) (periplasm) | H2O + Phosphatidylethanolamine (ditetradec-7-enoyl, n-C14:1) => 2-Acyl-sn-glycero-3-phosphoethanolamine (n-C14:1) + H+ + Tetradecenoate (n-C14:1) | periplasm | - | - | -
Phospholipase A1 (phosphatidylethanolamine, n-C16:0) (periplasm) | H2O + Phosphatidylethanolamine (dihexadecanoyl, n-C16:0) => 2-Acyl-sn-glycero-3-phosphoethanolamine (n-C16:0) + H+ + Hexadecanoate (n-C16:0) | periplasm | 3.1.1.32 | - | -
Phospholipase A1 (phosphatidylethanolamine, n-C16:1) (periplasm) | H2O + Phosphatidylethanolamine (dihexadec-9enoyl, n-C16:1) => 2-Acyl-sn-glycero-3-phosphoethanolamine (n-C16:1) + H+ + Hexadecenoate (n-C16:1) | periplasm | - | - | -
Phospholipase A1 (phosphatidylethanolamine, n-C18:0) (periplasm) | H2O + Phosphatidylethanolamine (dioctadecanoyl, n-C18:0) => 2-Acyl-sn-glycero-3-phosphoethanolamine (n-C18:0) + H+ + Octadecanoate (n-C18:0) | periplasm | 3.1.1.32 | - | -
Phospholipase A1 (phosphatidylethanolamine, n-C18:1) (periplasm) | H2O + Phosphatidylethanolamine (dioctadec-11-enoyl, n-C18:1) => 2-Acyl-sn-glycero-3-phosphoethanolamine (n-C18:1) + H+ + Octadecenoate (n-C18:1) | periplasm | - | - | -
Phospholipase A1 (phosphatidylglycerol, n-C12:0) (periplasm) | H2O + Phosphatidylglycerol (didodecanoyl, n-C12:0) => 2-Acyl-sn-glycero-3-phosphoglycerol (n-C12:0) + Dodecanoate (n-C12:0) + H+ | periplasm | - | - | -
Phospholipase A1 (phosphatidylglycerol, n-C14:0) (periplasm) | H2O + Phosphatidylglycerol (ditetradecanoyl, n-C14:0) => 2-Acyl-sn-glycero-3-phosphoglycerol (n-C14:0) + H+ + Tetradecanoate (n-C14:0) | periplasm | - | - | -
Phospholipase A1 (phosphatidylglycerol, n-C14:1) (periplasm) | H2O + Phosphatidylglycerol (ditetradec-7-enoyl, n-C14:1) => 2-Acyl-sn-glycero-3-phosphoglycerol (n-C14:1) + H+ + Tetradecenoate (n-C14:1) | periplasm | - | - | -
Phospholipase A1 (phosphatidylglycerol, n-C16:1) (periplasm) | H2O + Phosphatidylglycerol (dihexadec-9-enoyl, n-C16:1) => 2-Acyl-sn-glycero-3-phosphoglycerol (n-C16:1) + H+ + Hexadecenoate (n-C16:1) | periplasm | - | - | -
Phospholipase A1 (phosphatidylglycerol, n-C18:0) (periplasm) | H2O + Phosphatidylglycerol (dioctadecanoyl, n-C18:0) => 2-Acyl-sn-glycero-3-phosphoglycerol (n-C18:0) + H+ + Octadecanoate (n-C18:0) | periplasm | - | - | -
Phospholipase A1 (phosphatidylglycerol, n-C18:1) (periplasm) | H2O + Phosphatidylglycerol (dioctadec-11-enoyl, n-C18:1) => 2-Acyl-sn-glycero-3-phosphoglycerol (n-C18:1) + H+ + Octadecenoate (n-C18:1) | periplasm | - | - | -
Phospholipase A2 (phosphatidate, n-C12:0) (periplasm) | H2O + 1,2-didodecanoyl-sn-glycerol 3-phosphate => 1-dodecanoyl-sn-glycerol 3-phosphate + Dodecanoate (n-C12:0) + H+ | periplasm | 3.1.1.4 | - | -
Lysophospholipase L1 (2-acylglycerophosphotidate, n-C12:0) (periplasm) | 1-dodecanoyl-sn-glycerol 3-phosphate + H2O => Dodecanoate (n-C12:0) + Glycerol 3-phosphate + H+ | periplasm | 3.1.1.5 | - | -
Phospholipase A2 (phosphatidate, n-C14:0) (periplasm) | H2O + 1,2-ditetradecanoyl-sn-glycerol 3-phosphate => 1-tetradecanoyl-sn-glycerol 3-phosphate + H+ + Tetradecanoate (n-C14:0) | periplasm | 3.1.1.4 | - | -
Lysophospholipase L1 (2-acylglycerophosphotidate, n-C14:0) (periplasm) | 1-tetradecanoyl-sn-glycerol 3-phosphate + H2O => Glycerol 3-phosphate + H+ + Tetradecanoate (n-C14:0) | periplasm | 3.1.1.5 | - | -
Phospholipase A2 (phosphatidate, n-C18:1) (periplasm) | H2O + 1,2-dioctadec-11-enoyl-sn-glycerol 3-phosphate => 1-octadec-11-enoyl-sn-glycerol 3-phosphate + H+ + Octadecenoate (n-C18:1) | periplasm | - | - | -
Lysophospholipase L1 (2-acylglycerophosphotidate, n-C18:1) (periplasm) | 1-octadec-11-enoyl-sn-glycerol 3-phosphate + H2O => Glycerol 3-phosphate + H+ + Octadecenoate (n-C18:1) | periplasm | - | - | -

Genes: WP_030607971.1, WP_078656151.1, WP_030598156.1, WP_030613134.1, WP_030611627.1, WP_078655751.1, WP_030594379.1, WP_030611188.1, WP_078655860.1, WP_030597743.1, WP_030598326.1, WP_030611573.1, WP_030602344.1, WP_030614941.1, WP_030606827.1, WP_030609157.1, WP_030613339.1, WP_030600702.1, WP_030617253.1, WP_030609999.1, WP_030616680.1